(R)-pantothenate biosynthesis in Tessaracoccus lapidicaptus

Class: Cofactor biosynthesis. Proteins placed by automatic annotation (unreviewed entries).

Sub-pathway: (R)-pantoate from 3-methyl-2-oxobutanoate
Step 1 of 2: 3-methyl-2-oxobutanoate hydroxymethyltransferase (EC 2.1.2.11). Genes: panB (BCR15_08395, A0A1C0AIU1)
  (6R)-5,10-methylene-5,6,7,8-tetrahydrofolate + 3-methyl-2-oxobutanoate + H2O = 2-dehydropantoate + (6S)-5,6,7,8-tetrahydrofolate [RHEA:11824]

Sub-pathway: beta-alanine from L-aspartate
Step 1 of 1: aspartate 1-decarboxylase (EC 4.1.1.11). Genes: panD (BCR15_08390, A0A1C0AIV5)
  L-aspartate + H(+) = beta-alanine + CO2 [RHEA:19497]

Sub-pathway: (R)-pantothenate from (R)-pantoate and beta-alanine
Step 1 of 1: pantoate--beta-alanine ligase (AMP-forming) (EC 6.3.2.1). Genes: panC (BCR15_08385, A0A1C0AIV1)
  (R)-pantoate + beta-alanine + ATP = (R)-pantothenate + AMP + diphosphate + H(+) [RHEA:10912]
